# Coenzyme metabolism > FMN/FAD biosynthesis > FAD pyrophosphatase

Organism: Panicum hallii
Source: MapMan bin assignment (PLAZA 5.0)

Genes assigned to this bin (1):
- Pahal.2G360100

Identifier: 7.10.12
Parent bin: Coenzyme metabolism > FMN/FAD biosynthesis
